Alpha-ribazole biosynthesis in Streptococcus merionis

Class: Nucleoside biosynthesis. Proteins placed by automatic annotation (unreviewed entries).

Sub-pathway: alpha-ribazole from 5,6-dimethylbenzimidazole
Step 1 of 2: nicotinate-nucleotide--dimethylbenzimidazole phosphoribosyltransferase (EC 2.4.2.21). Genes: cobT (SAMEA4412692_00331, A0A239SN55)
  5,6-dimethylbenzimidazole + nicotinate beta-D-ribonucleotide = alpha-ribazole 5'-phosphate + nicotinate + H(+) [RHEA:11196]
